EMBL GEMs Flexistipes sinusarabici DSM 4947: Polyprenyl Metabolism
Organism: Flexistipes sinusarabici DSM 4947
3 reactions and 2 genes.
The model file names no subsystems; reactions are grouped by the subsystem or pathway that their identifiers have in BiGG, VMH, KEGG or MetaCyc, so a group may be only a fragment of its pathway.

1. Decaprenyl synthase, EC 2.5.1.91
   Farnesyl diphosphate + 7 Isopentenyl diphosphate => 7 Diphosphate + All trans Decaprenyl diphosphate  (cytosol)
   Genes: WP_083816822.1

2. Undecaprenyl-diphosphate synthase
   Isopentenyl diphosphate + All trans Decaprenyl diphosphate => Diphosphate + Undecaprenyl diphosphate  (cytosol)
   Genes: WP_083816822.1

3. 2C-methyl-D-erythritol 2,4 cyclodiphosphate dehydratase
   2-C-methyl-D-erythritol 2,4-cyclodiphosphate + H+ => 1-hydroxy-2-methyl-2-(E)-butenyl 4-diphosphate + H2O  (cytosol)
   Genes: WP_013886766.1

Genes: WP_083816822.1, WP_013886766.1